Murein Biosynthesis in Flavobacterium succinicans LMG 10402
Subsystem of EMBL GEMs Flavobacterium succinicans LMG 10402, a genome-scale metabolic model of Flavobacterium succinicans LMG 10402. It holds 10 reactions and 6 genes.
The model file names no subsystems; reactions are grouped by the subsystem or pathway that their identifiers have in BiGG, VMH, KEGG or MetaCyc, so a group may be only a fragment of its pathway.

reaction | equation | compartment | EC | gene rule | PMID
N-Acetylneuraminate pyruvate-lyase | N-Acetyl-D-mannosamine + H2O + Phosphoenolpyruvate -> N-Acetylneuraminate + Phosphate | cytosol | 2.5.1.56 | WP_024981589.1 | -
Murein D,D-carboxypeptidase (murein5p3p) (periplasm) | H2O + Two linked disacharide pentapeptide and tripeptide murein units (uncrosslinked, middle of chain) -> D-Alanine + Two linked disacharide tetrapeptide and tripeptide murein units (uncrosslinked, middle of chain) | periplasm | 3.4.16.4 | - | -
Murein polymerizing transglycosylase | 2 Undecaprenyl-diphospho-N-acetylmuramoyl-(N-acetylglucosamine)-L-ala-D-glu-meso-2,6-diaminopimeloyl-D-ala-D-ala [cytosol] -> 2 H+ [cytosol] + 2 Undecaprenyl diphosphate [cytosol] + Two linked disacharide pentapeptide murein units (uncrosslinked, middle of chain) [periplasm] | several | - | WP_024980305.1 or WP_024980630.1 or WP_024982311.1 | -
Murein crosslinking transpeptidase 1A:(A2pm->D-ala) (periplasm) | Two linked disacharide pentapeptide murein units (uncrosslinked, middle of chain) -> D-Alanine + Two disacharide linked murein units, pentapeptide crosslinked tetrapeptide (A2pm->D-ala) (middle of chain) | periplasm | - | WP_024980319.1 | -
Murein D,D-carboxypeptidase (murein5px4p) (periplasm) | H2O + Two disacharide linked murein units, pentapeptide crosslinked tetrapeptide (A2pm->D-ala) (middle of chain) -> D-Alanine + Two disacharide linked murein units, tetrapeptide corsslinked tetrapeptide (A2pm->D-ala) (middle of chain) | periplasm | 3.4.16.4 | - | -
Murein crosslinking transpeptidase 1B:(A2pm->A2pm) (periplasm) | Two linked disacharide pentapeptide murein units (uncrosslinked, middle of chain) -> D-Alanyl-D-alanine + Two disacharide linked murein units, pentapeptide corsslinked tripeptide (A2pm->A2pm) (middle of chain) | periplasm | - | WP_024980319.1 | -
Murein L,D-carboxypeptidase (murein5px3p) (periplasm) | H2O + Two disacharide linked murein units, pentapeptide corsslinked tripeptide (A2pm->A2pm) (middle of chain) -> D-Alanyl-D-alanine + Two disacharide linked murein units, tripeptide crosslinked tripeptide (A2pm->A2pm) (middle of chain) | periplasm | 3.4.17.13 | - | -
Murein polymerizing transglycosylase 2 (three linked units) | Undecaprenyl-diphospho-N-acetylmuramoyl-(N-acetylglucosamine)-L-ala-D-glu-meso-2,6-diaminopimeloyl-D-ala-D-ala [cytosol] + Two linked disacharide pentapeptide murein units (uncrosslinked, middle of chain) [periplasm] -> H+ [cytosol] + Undecaprenyl diphosphate [cytosol] + Three linked disacharide pentapeptide murein units (uncrosslinked, middle of chain) [periplasm] | several | - | WP_024980669.1 | -
Murein crosslinking transpeptidase 1A:(A2pm->D-ala) (periplasm) | Three linked disacharide pentapeptide murein units (uncrosslinked, middle of chain) -> 2 D-Alanine + Three disacharide linked murein units (pentapeptide crosslinked tetrapeptide (A2pm->D-ala) tetrapeptide corsslinked tetrapeptide (A2pm->D-ala)) (middle of chain) | periplasm | - | WP_024980319.1 | -
Murein D,D-carboxypeptidase (murein5px4px4p) (periplasm) | H2O + Three disacharide linked murein units (pentapeptide crosslinked tetrapeptide (A2pm->D-ala) tetrapeptide corsslinked tetrapeptide (A2pm->D-ala)) (middle of chain) -> D-Alanine + Three disacharide linked murein units (tetrapeptide crosslinked tetrapeptide (A2pm->D-ala) & tetrapeptide corsslinked tetrapeptide (A2pm->D-ala)) (middle of chain) | periplasm | 3.4.16.4 | - | -